# alpha-Linolenic acid metabolism - Limnochorda pilosa
KEGG pathway lpil00592
Organism: Limnochorda pilosa (Prokaryotes > Bacteria > other Bacillota > Limnochorda)
The steps and any description are KEGG's general ones. This genome's genes are matched to them by orthology.
Class: Metabolism > Lipid metabolism

[Reactions]
* 3-Oxo-OPC8-CoA => OPC6-CoA. OPC6-CoA + Acetyl-CoA <=> CoA + 3-Oxo-OPC8-CoA (R07891, EC 2.3.1.16). Catalysed by acetyl-CoA acyltransferase: LIP_0224.
* 3-Oxo-OPC6-CoA => OPC4-CoA. OPC4-CoA + Acetyl-CoA <=> CoA + 3-Oxo-OPC6-CoA (R07895, EC 2.3.1.16). Catalysed by acetyl-CoA acyltransferase: LIP_0224.
* 3-Oxo-OPC4-CoA => (+)-7-Isojasmonic acid CoA. (+)-7-Isojasmonic acid CoA + Acetyl-CoA <=> CoA + 3-Oxo-OPC4-CoA (R07899, EC 2.3.1.16). Catalysed by acetyl-CoA acyltransferase: LIP_0224.
